# Steroid biosynthesis - Neofusicoccum parvum
KEGG pathway npa00100
Organism: Neofusicoccum parvum (Eukaryotes > Fungi > Ascomycetes > Dothideomycetes)
Projected from a reference pathway through KEGG orthologs, so not all of it need apply to this organism.
Class: Metabolism > Lipid metabolism

Ergocalciferol biosynthesis, FPP => ergosterol/ergocalciferol (module M00102, partly present)
1. trans,trans-Farnesyl diphosphate => Presqualene diphosphate. 2 trans,trans-Farnesyl diphosphate <=> Diphosphate + Presqualene diphosphate (R00702, EC 2.5.1.21). Catalysed by farnesyl-diphosphate farnesyltransferase: UCRNP2_1856.
2. Presqualene diphosphate => Squalene. Presqualene diphosphate + NADPH + H+ <=> Diphosphate + Squalene + NADP+ (R02872, EC 2.5.1.21). Catalysed by farnesyl-diphosphate farnesyltransferase: UCRNP2_1856.
3. Squalene => (S)-2,3-Epoxysqualene. Reaction R02874. No gene is listed for this step.
4. (S)-2,3-Epoxysqualene <=> Lanosterol (R03199, EC 5.4.99.7). Catalysed by lanosterol synthase: UCRNP2_3498.
5. Lanosterol => 4,4-Dimethyl-5alpha-cholesta-8,14,24-trien-3beta-ol. Lanosterol + 3 [Reduced NADPH---hemoprotein reductase] + 3 Oxygen <=> 4,4-Dimethyl-5alpha-cholesta-8,14,24-trien-3beta-ol + Formate + 3 [Oxidized NADPH---hemoprotein reductase] + 4 H2O (R05640, EC 1.14.14.154). Catalysed by sterol 14alpha-demethylase: UCRNP2_9069, UCRNP2_2683.
6. 4,4-Dimethyl-5alpha-cholesta-8,14,24-trien-3beta-ol => 14-Demethyllanosterol. 14-Demethyllanosterol + NADP+ <=> 4,4-Dimethyl-5alpha-cholesta-8,14,24-trien-3beta-ol + NADPH + H+ (R05639, EC 1.3.1.70). Catalysed by Delta14-sterol reductase: UCRNP2_4939, UCRNP2_481.
7. 14-Demethyllanosterol => 4alpha-Methylzymosterol-4-carboxylate. 14-Demethyllanosterol + 6 Ferrocytochrome b5 + 3 Oxygen + 6 H+ <=> 4alpha-Methylzymosterol-4-carboxylate + 6 Ferricytochrome b5 + 4 H2O (R07509, EC 1.14.18.9). Catalysed by methylsterol monooxygenase: UCRNP2_6043.
8. 4alpha-Methylzymosterol-4-carboxylate => 3-Keto-4-methylzymosterol. 4alpha-Methylzymosterol-4-carboxylate + NADP+ <=> 3-Keto-4-methylzymosterol + NADPH + H+ + CO2 (R07494, EC 1.1.1.170). Catalysed by sterol-4alpha-carboxylate 3-dehydrogenase (decarboxylating): UCRNP2_2416.
9. 3-Keto-4-methylzymosterol => 4alpha-Methylzymosterol. 3-Keto-4-methylzymosterol + NADPH + H+ <=> 4alpha-Methylzymosterol + NADP+ (R07495, EC 1.1.1.270). Catalysed by 3-keto steroid reductase: UCRNP2_3103.
10. 4alpha-Methylzymosterol => 4alpha-Carboxy-5alpha-cholesta-8,24-dien-3beta-ol. 4alpha-Methylzymosterol + 6 Ferrocytochrome b5 + 3 Oxygen + 6 H+ <=> 4alpha-Carboxy-5alpha-cholesta-8,24-dien-3beta-ol + 6 Ferricytochrome b5 + 4 H2O (R12403, EC 1.14.18.9). Catalysed by methylsterol monooxygenase: UCRNP2_6043.
11. 4alpha-Carboxy-5alpha-cholesta-8,24-dien-3beta-ol => Zymosterone. 4alpha-Carboxy-5alpha-cholesta-8,24-dien-3beta-ol + NADP+ <=> Zymosterone + NADPH + H+ + CO2 (R12404, EC 1.1.1.170). Catalysed by sterol-4alpha-carboxylate 3-dehydrogenase (decarboxylating): UCRNP2_2416.
12. Zymosterone => Zymosterol. Zymosterone + NADPH + H+ <=> Zymosterol + NADP+ (R12405, EC 1.1.1.270). Catalysed by 3-keto steroid reductase: UCRNP2_3103.
13. Zymosterol => Fecosterol. S-Adenosyl-L-methionine + Zymosterol <=> S-Adenosyl-L-homocysteine + Fecosterol (R04427, EC 2.1.1.41). Catalysed by sterol 24-C-methyltransferase: UCRNP2_3336, UCRNP2_1782.
14. Fecosterol <=> Episterol (R07497). Catalysed by C-8 sterol isomerase: UCRNP2_7425.
15. Episterol => 5-Dehydroepisterol. Episterol + 2 Ferrocytochrome b5 + Oxygen + 2 H+ <=> 5-Dehydroepisterol + 2 Ferricytochrome b5 + 2 H2O (R07491, EC 1.14.19.20). Catalysed by Delta7-sterol 5-desaturase: UCRNP2_7814, UCRNP2_8453.
16. 5-Dehydroepisterol => Ergosta-5,7,22,24(28)-tetraen-3beta-ol. 5-Dehydroepisterol + NADPH + H+ + Oxygen <=> Ergosta-5,7,22,24(28)-tetraen-3beta-ol + NADP+ + 2 H2O (R07506, EC 1.14.19.41). Catalysed by sterol 22-desaturase: UCRNP2_2755.
17. Ergosta-5,7,22,24(28)-tetraen-3beta-ol => Ergosterol. Ergosterol + NADP+ <=> Ergosta-5,7,22,24(28)-tetraen-3beta-ol + NADPH + H+ (R05641, EC 1.3.1.71). Catalysed by Delta24(24(1))-sterol reductase: UCRNP2_1275.
18. Ergosterol => Vitamin D2. Ergosterol + hn <=> Vitamin D2 (R03677). Non-enzymatic.

Cholesterol biosynthesis, FPP => cholesterol (module M00101, partly present)
1. trans,trans-Farnesyl diphosphate => Presqualene diphosphate. Reaction R00702 (UCRNP2_1856), as in step 1 of module M00102.
2. Presqualene diphosphate => Squalene. Reaction R02872 (UCRNP2_1856), as in step 2 of module M00102.
3. Squalene => (S)-2,3-Epoxysqualene. Reaction R02874. No gene is listed for this step.
4. (S)-2,3-Epoxysqualene => Lanosterol. Reaction R03199 (UCRNP2_3498), as in step 4 of module M00102.
5. Lanosterol => 4,4-Dimethyl-5alpha-cholesta-8,14,24-trien-3beta-ol. Reaction R05640 (UCRNP2_9069, UCRNP2_2683), as in step 5 of module M00102.
6. 4,4-Dimethyl-5alpha-cholesta-8,14,24-trien-3beta-ol => 14-Demethyllanosterol. Reaction R05639 (UCRNP2_4939, UCRNP2_481), as in step 6 of module M00102.
7. 14-Demethyllanosterol => 4alpha-Methylzymosterol-4-carboxylate. Reaction R07509 (UCRNP2_6043), as in step 7 of module M00102.
8. 4alpha-Methylzymosterol-4-carboxylate => 3-Keto-4-methylzymosterol. Reaction R07494 (UCRNP2_2416), as in step 8 of module M00102.
9. 3-Keto-4-methylzymosterol => 4alpha-Methylzymosterol. Reaction R07495 (UCRNP2_3103), as in step 9 of module M00102.
10. 4alpha-Methylzymosterol => 4alpha-Carboxy-5alpha-cholesta-8,24-dien-3beta-ol. Reaction R12403 (UCRNP2_6043), as in step 10 of module M00102.
11. 4alpha-Carboxy-5alpha-cholesta-8,24-dien-3beta-ol => Zymosterone. Reaction R12404 (UCRNP2_2416), as in step 11 of module M00102.
12. Zymosterone => Zymosterol. Reaction R12405 (UCRNP2_3103), as in step 12 of module M00102.
13. Zymosterol <=> 5alpha-Cholest-8-en-3beta-ol. Zymosterol + NADPH + H+ <=> 5alpha-Cholest-8-en-3beta-ol + NADP+ (R07498, EC 1.3.1.72). Catalysed by Delta24-sterol reductase: UCRNP2_9289.
14. 5alpha-Cholest-8-en-3beta-ol => Lathosterol. Lathosterol <=> 5alpha-Cholest-8-en-3beta-ol (R03353, EC 5.3.3.5). Catalysed by cholestenol Delta-isomerase: UCRNP2_8512.
15. Lathosterol => 7-Dehydrocholesterol. Lathosterol + 2 Ferrocytochrome b5 + Oxygen + 2 H+ <=> 7-Dehydrocholesterol + 2 Ferricytochrome b5 + 2 H2O (R07215, EC 1.14.19.20). Catalysed by Delta7-sterol 5-desaturase: UCRNP2_7814, UCRNP2_8453.
16. 7-Dehydrocholesterol => Cholesterol. Cholesterol + NAD+ <=> 7-Dehydrocholesterol + NADH + H+ (R01451, EC 1.3.1.21). Catalysed by 7-dehydrocholesterol reductase: UCRNP2_6695. Alternatively: Cholesterol + NADP+ <=> 7-Dehydrocholesterol + NADPH + H+ (R01456, EC 1.3.1.21). Catalysed by 7-dehydrocholesterol reductase: UCRNP2_6695.

Further reactions
- Cycloartenol => 24-Methylidenecycloartanol. Cycloartenol + S-Adenosyl-L-methionine <=> 24-Methylidenecycloartanol + S-Adenosyl-L-homocysteine (R07481, EC 2.1.1.41). Catalysed by sterol 24-C-methyltransferase: UCRNP2_3336, UCRNP2_1782.
- Obtusifoliol => 4alpha-Methyl-5alpha-ergosta-8,14,24(28)-trien-3beta-ol. Obtusifoliol + 3 [Reduced NADPH---hemoprotein reductase] + 3 Oxygen <=> 4alpha-Methyl-5alpha-ergosta-8,14,24(28)-trien-3beta-ol + Formate + 3 [Oxidized NADPH---hemoprotein reductase] + 4 H2O (R05731, EC 1.14.14.154). Catalysed by sterol 14alpha-demethylase: UCRNP2_9069, UCRNP2_2683.
- 4alpha-Methyl-5alpha-ergosta-8,14,24(28)-trien-3beta-ol => 4alpha-Methylfecosterol. 4alpha-Methyl-5alpha-ergosta-8,14,24(28)-trien-3beta-ol + NADPH + H+ <=> 4alpha-Methylfecosterol + NADP+ (R07483, EC 1.3.1.70). Catalysed by Delta14-sterol reductase: UCRNP2_4939, UCRNP2_481.
- 4alpha-Methylfecosterol <=> 24-Methylenelophenol (R07484, EC 5.3.3.5). Catalysed by cholestenol Delta-isomerase: UCRNP2_8512.
- Delta7-Avenasterol => 5-Dehydroavenasterol. Delta7-Avenasterol + 2 Ferrocytochrome b5 + Oxygen + 2 H+ <=> 5-Dehydroavenasterol + 2 Ferricytochrome b5 + 2 H2O (R07486, EC 1.14.19.20). Catalysed by Delta7-sterol 5-desaturase: UCRNP2_7814, UCRNP2_8453.
- 5-Dehydroavenasterol <=> Isofucosterol (R07487, EC 1.3.1.21). Catalysed by 7-dehydrocholesterol reductase: UCRNP2_6695.
- Isofucosterol => beta-Sitosterol. Isofucosterol + NADPH + H+ <=> beta-Sitosterol + NADP+ (R07488, EC 1.3.1.-). Catalysed by Delta24-sterol reductase: UCRNP2_9289.
- 5-Dehydroepisterol <=> 24-Methylenecholesterol (R07492, EC 1.3.1.21). Catalysed by 7-dehydrocholesterol reductase: UCRNP2_6695.
- 24-Methylenecholesterol => Campesterol. 24-Methylenecholesterol + NADPH + H+ <=> Campesterol + NADP+ (R07493, EC 1.3.1.-). Catalysed by Delta24-sterol reductase: UCRNP2_9289.
- Episterol => 5,7,24(28)-Ergostatrienol. Episterol + 2 Ferrocytochrome b5 + Oxygen + 2 H+ <=> 5,7,24(28)-Ergostatrienol + 2 Ferricytochrome b5 + 2 H2O (R07505). Catalysed by Delta7-sterol 5-desaturase: UCRNP2_7814, UCRNP2_8453.
- 24-Methylenecholesterol => 24-epi-Campesterol. 24-Methylenecholesterol + NADPH + H+ <=> 24-epi-Campesterol + NADP+ (R11096, EC 1.3.1.-). Catalysed by Delta24-sterol reductase: UCRNP2_9289.
- Lanosterol <=> 24,25-Dihydrolanosterol. Lanosterol + NADPH + H+ <=> 24,25-Dihydrolanosterol + NADP+ (R03689, EC 1.3.1.72). Catalysed by Delta24-sterol reductase: UCRNP2_9289.
- Lanosterol => 4,4-Dimethyl-5alpha-cholesta-8,14,24-trien-3beta-ol. Lanosterol + 6 Reduced ferredoxin + 6 H+ + 3 Oxygen <=> 4,4-Dimethyl-5alpha-cholesta-8,14,24-trien-3beta-ol + Formate + 6 Oxidized ferredoxin + 4 H2O (R12323, EC 1.14.15.36). Catalysed by sterol 14alpha-demethylase: UCRNP2_9069, UCRNP2_2683.
- 14-Demethyllanosterol <=> 4,4-Dimethyl-5alpha-cholesta-8-en-3beta-ol. 14-Demethyllanosterol + NADPH + H+ <=> 4,4-Dimethyl-5alpha-cholesta-8-en-3beta-ol + NADP+ (R07499, EC 1.3.1.72). Catalysed by Delta24-sterol reductase: UCRNP2_9289.
- Zymosterol <=> 5alpha-Cholesta-7,24-dien-3beta-ol (R04804, EC 5.3.3.5). Catalysed by cholestenol Delta-isomerase: UCRNP2_8512.
- 7-Dehydrodesmosterol <=> 7-Dehydrocholesterol. 7-Dehydrodesmosterol + NADPH + H+ <=> 7-Dehydrocholesterol + NADP+ (R07507, EC 1.3.1.72). Catalysed by Delta24-sterol reductase: UCRNP2_9289.
- Lathosterol <=> 5alpha-Cholesta-7,24-dien-3beta-ol. Lathosterol + NADP+ <=> 5alpha-Cholesta-7,24-dien-3beta-ol + NADPH + H+ (R05703, EC 1.3.1.72). Catalysed by Delta24-sterol reductase: UCRNP2_9289.
- Cholesterol <=> Desmosterol. Cholesterol + NADP+ <=> Desmosterol + H+ + NADPH (R01457, EC 1.3.1.72). Catalysed by Delta24-sterol reductase: UCRNP2_9289.
- Cholesterol <=> Cholesterol ester. Acyl-CoA + Cholesterol <=> CoA + Cholesterol ester (R01461, EC 2.3.1.26). Catalysed by sterol O-acyltransferase: UCRNP2_3303, UCRNP2_4061.
- Cholesterol ester => Cholesterol. Cholesterol ester + H2O <=> Cholesterol + Fatty acid (R01462, EC 3.1.1.13). Catalysed by lysosomal acid lipase/cholesteryl ester hydrolase: UCRNP2_2224; TAG lipase / steryl ester hydrolase / phospholipase A2 / LPA acyltransferase: UCRNP2_4349.
